MapMan bin: Protein homeostasis > ubiquitin-proteasome system > 26S proteasome > 20S core particle > alpha-type components > component alpha type-5
Species: Zoysia japonica ssp. nagirizaki
Database: MapMan bin assignment (PLAZA 5.0)
Identifier: 19.2.5.1.1.5
Parent bin: Protein homeostasis > ubiquitin-proteasome system > 26S proteasome > 20S core particle > alpha-type components

Genes assigned to this bin (1):
- Zjn_sc00096.1.g01600.1.sm.mkhc
